Pathway: Ascorbate and aldarate metabolism - Actinospongiicola halichondriae
KEGG pathway ahai00053
Organism: Actinospongiicola halichondriae (Prokaryotes > Bacteria > Actinomycetota > Actinospongiicola)
The steps and any description are KEGG's general ones. This genome's genes are matched to them by orthology.
Only part of this genome's gene assignments is listed here.
Class: Metabolism > Carbohydrate metabolism

## Reactions
D-Glucuronolactone <=> D-Glucarate. D-Glucuronolactone + NAD+ + 2 H2O <=> D-Glucarate + NADH + H+ (R02957, EC 1.2.1.3). Catalysed by aldehyde dehydrogenase (NAD+): AB8619_01885.
2,5-Dioxopentanoate <=> 2-Oxoglutarate. 2,5-Dioxopentanoate + NADP+ + H2O <=> 2-Oxoglutarate + NADPH + H+ (R00264, EC 1.2.1.3). Catalysed by aldehyde dehydrogenase (NAD+): AB8619_01885.
